Cobalamin transport and metabolism - Petrotoga mobilis
KEGG pathway pmo04980
Organism: Petrotoga mobilis (Prokaryotes > Bacteria > Thermotogota > Petrotoga)
Projected from a reference pathway through KEGG orthologs, so not all of it need apply to this organism.
Class: Organismal Systems > Digestive system

Interactions and regulation (reference wiring, genes placed by orthology):
Key: -> activation, -| inhibition, => induced expression, =| repressed expression, --- binding, -+- dissociation, ..> indirect effect, -/- lost interaction, ... state change.
Pmob_0880 [MMAB] -> Cob(II)alamin (binding/association)
Cobamide coenzyme --- Pmob_0551 [MMAA]

Genes:
Pmob_0880: ATP--cobalamin adenosyltransferase [K00798; EC 2.5.1.17]
Pmob_0551: ArgK protein [K07588; EC 3.6.5.-]
Pmob_1792: homocysteine S-methyltransferase [K00548; EC 2.1.1.13]
